EMBL GEMs Enterococcus columbae DSM 7374 ATCC 51263: TCA cycle
Organism: Enterococcus columbae DSM 7374 ATCC 51263
3 reactions and 3 genes.
The model file names no subsystems; reactions are grouped by the subsystem or pathway that their identifiers have in BiGG, VMH, KEGG or MetaCyc, so a group may be only a fragment of its pathway.

reaction | equation | compartment | EC | gene rule | PMID
Pyruvate carboxylase | ATP + Bicarbonate + Pyruvate → ADP + H+ + Oxaloacetate + Phosphate | cytosol | 6.4.1.1 | WP_016182535.1 | -
Pyruvate dehydrogenase (dihydrolipoamide dehydrogenase) reversible | Nicotinamide adenine dinucleotide + Dihydrolipoamide → H+ + Nicotinamide adenine dinucleotide - reduced + Lipoamide | cytosol | 1.8.1.4 | WP_016182447.1 or WP_016182523.1 | -
Oxoglutarate dehydrogenase (lipoamide) | 2-Oxoglutarate + H+ + Lipoamide ⇌ CO2 + S Succinyldihydrolipoamide | cytosol | 1.2.4.2 | - | -